A KEGG organism pathway
Organism: Onion yellows phytoplasma OY-M (Prokaryotes > Bacteria > Mycoplasmatota > Phytoplasma)
Genes are placed on KEGG's reference pathway by orthology. The organism may not use every step.

Reactions
* Adenylyl-[sulfur-carrier protein] => Thiocarboxy-[sulfur-carrier protein]. [Enzyme]-S-sulfanylcysteine + Adenylyl-[sulfur-carrier protein] + Reduced acceptor <=> AMP + Thiocarboxy-[sulfur-carrier protein] + [Enzyme]-cysteine + Acceptor (R07461, EC 2.8.1.4). Catalysed by tRNA uracil 4-sulfurtransferase: thiI (PAM_143).
* Thiamin monophosphate => Thiamine. Thiamin monophosphate + H2O <=> Thiamine + Orthophosphate (R02135, EC 3.1.3.100). Catalysed by ribosome biogenesis GTPase / thiamine phosphate phosphatase: PAM_182.
* Thiamin diphosphate => Thiamin monophosphate. Thiamin diphosphate + H2O <=> Thiamin monophosphate + Orthophosphate (R00615, EC 3.6.1.-). Catalysed by ribosome biogenesis GTPase / thiamine phosphate phosphatase: PAM_182.
* Thiamin diphosphate => Thiamin triphosphate. Thiamin diphosphate + ADP <=> Thiamin triphosphate + AMP (R11319, EC 2.7.4.3). Catalysed by adenylate kinase: adk (PAM_221).

The pathway described above: Thiamine metabolism - Onion yellows phytoplasma OY-M
KEGG pathway poy00730
Class: Metabolism > Metabolism of cofactors and vitamins
